Glycolate biosynthesis in Pararhodospirillum oryzae

Class: Organic acid metabolism. Proteins placed by automatic annotation (unreviewed entries).

Sub-pathway: glycolate from 2-phosphoglycolate
Step 1 of 1: phosphoglycolate phosphatase (EC 3.1.3.18). Genes: cbbZ (ROR02_09010, A0A512H5W3)
  2-phosphoglycolate + H2O = glycolate + phosphate [RHEA:14369]
